Purine nucleotide biosynthesis in Duffyella gerundensis

Class: Purine metabolism. Proteins placed by automatic annotation (unreviewed entries).

Other members. Genes: purR (EM595_1695, A0A0U5KZU0)
